L-lysine degradation via saccharopine pathway in Burkholderia gladioli BSR3

Class: Amino-acid degradation. Proteins placed by automatic annotation (unreviewed entries).

Sub-pathway: glutaryl-CoA from L-lysine
Step 6 of 6: dihydrolipoyllysine-residue succinyltransferase (EC 2.3.1.61). Genes: bgla_1g18070 (F2LB97)
  N(6)-[(R)-dihydrolipoyl]-L-lysyl-[protein] + succinyl-CoA = N(6)-[(R)-S(8)-succinyldihydrolipoyl]-L-lysyl-[protein] + CoA [RHEA:15213]
